One subsystem of AGORA2 Leuconostoc carnosum JB16, a genome-scale metabolic model of Leuconostoc carnosum JB16, version 2.01: 116 reactions and 84 genes.
Reactions are grouped by the subsystem they have in other AGORA2 strains.

1. meso-2,6-Diaminoheptanedioate transport via proton symport, reversible
   meso-2,6-Diaminoheptanedioate [extracellular] + H+ [extracellular] ⇌ meso-2,6-Diaminoheptanedioate [cytoplasm] + H+ [cytoplasm]

2. Acetaldehyde Reversible Transport
   Acetaldehyde [extracellular] ⇌ Acetaldehyde [cytoplasm]

3. N-Acetyl-D-glucosamine transport via PEP:Pyr PTS, EC 2.7.1.69
   N-acetyl-D-glucosamine [extracellular] + Phosphoenolpyruvate [cytoplasm] → N-acetyl-D-glucosamine 6-phosphate(2-) [cytoplasm] + Pyruvate [cytoplasm]
   Genes: C270_RS01650 and unknown genes

4. acetate transporter
   Acetate [extracellular] ⇌ Acetate [cytoplasm]

5. L-alanyl-L-aspartate transport via ABC system
   L-alanyl-L-aspartate [extracellular] + ATP [cytoplasm] + H2O [cytoplasm] → ADP [cytoplasm] + L-alanyl-L-aspartate [cytoplasm] + H+ [cytoplasm] + phosphate [cytoplasm]
   Genes: C270_RS00545 or C270_RS00535 or C270_RS00540 or C270_RS01600 or C270_RS00525

6. L-alanyl-L-glutamine transport via ABC system
   L-alanyl-L-glutamine [extracellular] + ATP [cytoplasm] + H2O [cytoplasm] → ADP [cytoplasm] + L-alanyl-L-glutamine [cytoplasm] + H+ [cytoplasm] + phosphate [cytoplasm]
   Genes: C270_RS00545 or C270_RS00535 or C270_RS00540 or C270_RS00525 or C270_RS01600

7. L-alanyl-L-glutamate transport via ABC system
   L-alanyl-L-glutamate [extracellular] + ATP [cytoplasm] + H2O [cytoplasm] → ADP [cytoplasm] + L-alanyl-L-glutamate [cytoplasm] + H+ [cytoplasm] + phosphate [cytoplasm]
   Genes: C270_RS00545 or C270_RS00535 or C270_RS00540 or C270_RS00525 or C270_RS01600

8. L-alanylglycine transport via ABC system
   L-alanylglycine [extracellular] + ATP [cytoplasm] + H2O [cytoplasm] → ADP [cytoplasm] + L-alanylglycine [cytoplasm] + H+ [cytoplasm] + phosphate [cytoplasm]
   Genes: C270_RS00545 or C270_RS00535 or C270_RS00540 or C270_RS00525 or C270_RS01600

9. L-alanyl-L-histidine transport via ABC system
   L-alanyl-L-histidine [extracellular] + ATP [cytoplasm] + H2O [cytoplasm] → ADP [cytoplasm] + L-alanyl-L-histidine [cytoplasm] + H+ [cytoplasm] + phosphate [cytoplasm]
   Genes: C270_RS00545 or C270_RS00535 or C270_RS00540 or C270_RS01600 or C270_RS00525

10. L-alanyl-L-leucine transport via ABC system
   L-alanyl-L-leucine [extracellular] + ATP [cytoplasm] + H2O [cytoplasm] → ADP [cytoplasm] + L-alanyl-L-leucine [cytoplasm] + H+ [cytoplasm] + phosphate [cytoplasm]
   Genes: C270_RS00545 or C270_RS00535 or C270_RS00540 or C270_RS01600 or C270_RS00525

11. L-alanyl-L-threonine transport via ABC system
   L-alanyl-L-threonine [extracellular] + ATP [cytoplasm] + H2O [cytoplasm] → ADP [cytoplasm] + L-alanyl-L-threonine [cytoplasm] + H+ [cytoplasm] + phosphate [cytoplasm]
   Genes: C270_RS00545 or C270_RS00535 or C270_RS00540 or C270_RS00525 or C270_RS01600

12. L-Alanine Reversible Transport via Proton Symport
   L-alanine [extracellular] + H+ [extracellular] ⇌ L-alanine [cytoplasm] + H+ [cytoplasm]

13. arbutin transport via PEP:Pyr PTS
   Arbutin [extracellular] + Phosphoenolpyruvate [cytoplasm] → Arbutin 6-phosphate [cytoplasm] + Pyruvate [cytoplasm]
   Genes: C270_RS07800 and C270_RS07800 and C270_RS07800 and unknown gene and C270_RS01650

14. arsenobetaine transport in via ABC system
   Arsenobetaine [extracellular] + ATP [cytoplasm] + H2O [cytoplasm] → ADP [cytoplasm] + Arsenobetaine [cytoplasm] + H+ [cytoplasm] + phosphate [cytoplasm]
   Genes: C270_RS02280 and C270_RS02280 and C270_RS02275

15. L-asparagine reversible transport via proton symport
   L-asparagine [extracellular] + H+ [extracellular] ⇌ L-asparagine [cytoplasm] + H+ [cytoplasm]

16. Biotin transport via ABC system
   ATP [cytoplasm] + Biotin [extracellular] + H2O [cytoplasm] → ADP [cytoplasm] + Biotin [cytoplasm] + H+ [cytoplasm] + phosphate [cytoplasm]
   Genes: C270_RS00455 or C270_RS00465

17. Benzamide transport via proton symport
   Benzamide [extracellular] + H+ [extracellular] ⇌ Benzamide [cytoplasm] + H+ [cytoplasm]

18. beta-glucuronidase reaction product export Benzoate
   benzoate [cytoplasm] → benzoate [extracellular]

19. Calcium transport via proton antiport, irreversible
   calcium(2+) [extracellular] + H+ [cytoplasm] → calcium(2+) [cytoplasm] + H+ [extracellular]

20. cadmium transport out via ABC system, EC 3.6.3.3, 3.6.3.46
   ATP [cytoplasm] + Cadmium [cytoplasm] + H2O [cytoplasm] → ADP [cytoplasm] + Cadmium [extracellular] + H+ [cytoplasm] + phosphate [cytoplasm]
   Genes: C270_RS00280 or C270_RS08640

21. cadmium transport out via antiport, reversible
   Cadmium [cytoplasm] + H+ [extracellular] + potassium [extracellular] ⇌ Cadmium [extracellular] + H+ [cytoplasm] + potassium [cytoplasm]
   Genes: C270_RS06990

22. potassium transport via uniport reversible (facilitated diffusion)
   potassium [extracellular] ⇌ potassium [cytoplasm]

23. potassium proton antiporter irreversible
   H+ [extracellular] + potassium [cytoplasm] → H+ [cytoplasm] + potassium [extracellular]
   Genes: C270_RS07515 or C270_RS07520

24. Zinc transport out via antiport
   H+ [extracellular] + potassium [extracellular] + Zinc [cytoplasm] ⇌ H+ [cytoplasm] + potassium [cytoplasm] + Zinc [extracellular]
   Genes: C270_RS06990

25. zinc transport via ABC system, EC 3.6.3.5
   ATP [cytoplasm] + H2O [cytoplasm] + Zinc [extracellular] → ADP [cytoplasm] + H+ [cytoplasm] + phosphate [cytoplasm] + Zinc [cytoplasm]
   Genes: C270_RS02130 and C270_RS02125 and C270_RS07705

26. cellobiose transport via PEPPyr PTS
   cellobiose [extracellular] + Phosphoenolpyruvate [cytoplasm] → 6-Phospho-beta-D-glucosyl-(1,4)-D-glucose [cytoplasm] + Pyruvate [cytoplasm]
   Genes: (C270_RS02465 and C270_RS02475) or C270_RS02455

27. L-cysteinylglycine transport via ABC system
   ATP [cytoplasm] + L-cysteinylglycine [extracellular] + H2O [cytoplasm] → ADP [cytoplasm] + L-cysteinylglycine [cytoplasm] + H+ [cytoplasm] + phosphate [cytoplasm]
   Genes: C270_RS00545 or C270_RS00535 or C270_RS00540 or C270_RS00525 or C270_RS01600

28. CO2 Transporter via Diffusion
   CO2 [extracellular] ⇌ CO2 [cytoplasm]

29. cobalt transport in/out via permease (no H+)
   Co2+ [cytoplasm] ⇌ Co2+ [extracellular]
   Genes: C270_RS08010

30. Crotono-betaine ABC transport
   ATP [cytoplasm] + crotonobetaine [extracellular] + H2O [cytoplasm] → ADP [cytoplasm] + crotonobetaine [cytoplasm] + H+ [cytoplasm] + phosphate [cytoplasm]
   Genes: C270_RS02275 and C270_RS02280 and C270_RS02280

31. Dextrin uptake via ABC transporter
   ATP [cytoplasm] + Dextrin [extracellular] + H2O [cytoplasm] → ADP [cytoplasm] + Dextrin [cytoplasm] + H+ [cytoplasm] + phosphate [cytoplasm]

32. Gemcitabine (2,2-difluorodeoxycytidine) Purine nucleoside ABC transporter
   ATP [cytoplasm] + Gemcitabine [extracellular] + H2O [cytoplasm] → ADP [cytoplasm] + Gemcitabine [cytoplasm] + H+ [cytoplasm] + phosphate [cytoplasm]

33. 2,2-Difluorodeoxyuridine export
   2,2-Difluorodeoxyuridine [cytoplasm] → 2,2-Difluorodeoxyuridine [extracellular]

34. Deoxyribose transport via ABC system
   ATP [cytoplasm] + 2-deoxy-D-ribose [extracellular] + H2O [cytoplasm] → ADP [cytoplasm] + 2-deoxy-D-ribose [cytoplasm] + H+ [cytoplasm] + phosphate [cytoplasm]
   Genes: C270_RS07980 and C270_RS07990 and C270_RS07995 and C270_RS07985

35. D-Lactate Transport via Proton Symport
   H+ [extracellular] + D-lactate [extracellular] ⇌ H+ [cytoplasm] + D-lactate [cytoplasm]

36. ethanol reversible transport via proton symport
   Ethanol [extracellular] + H+ [extracellular] ⇌ Ethanol [cytoplasm] + H+ [cytoplasm]

37. Fucose 1-phosphate transport via phosphate antiport
   L-Fucose 1-phosphate [extracellular] + 2 phosphate [cytoplasm] ⇌ L-Fucose 1-phosphate [cytoplasm] + 2 phosphate [extracellular]
   Genes: C270_RS00380

38. iron (II) transport via ABC system
   ATP [cytoplasm] + Fe2+ [extracellular] + H2O [cytoplasm] → ADP [cytoplasm] + Fe2+ [cytoplasm] + H+ [cytoplasm] + phosphate [cytoplasm]

39. iron (III) transport via ABC system, EC 3.6.3.30
   ATP [cytoplasm] + Fe3+ [extracellular] + H2O [cytoplasm] → ADP [cytoplasm] + Fe3+ [cytoplasm] + H+ [cytoplasm] + phosphate [cytoplasm]

40. Folate Transport via Proton Symport
   Folate [extracellular] + H+ [extracellular] ⇌ Folate [cytoplasm] + H+ [cytoplasm]

41. D-fructose transport via PEP:Pyr PTS
   D-Fructose [extracellular] + Phosphoenolpyruvate [cytoplasm] → D-Fructose 1-phosphate [cytoplasm] + Pyruvate [cytoplasm]
   Genes: unknown genes and C270_RS01650

42. Glucose-6-phosphate transport via phosphate antiport
   D-Glucose 6-phosphate [extracellular] + 2 phosphate [cytoplasm] → D-Glucose 6-phosphate [cytoplasm] + 2 phosphate [extracellular]
   Genes: C270_RS00380

43. Galactitol transport via PEP:Pyr PTS
   galactitol [extracellular] + Phosphoenolpyruvate [cytoplasm] → Galactitol 1-phosphate [cytoplasm] + Pyruvate [cytoplasm]
   Genes: unknown gene and C270_RS02845 and C270_RS02840 and C270_RS01650 and C270_RS02850

44. D-glucosamine transport via PEP:Pyr PTS
   D-Glucosamine [extracellular] + Phosphoenolpyruvate [cytoplasm] → D-Glucosamine 6-phosphate [cytoplasm] + Pyruvate [cytoplasm]
   Genes: unknown gene and C270_RS01650

45. gbbtn[c] ABC transport
   ATP [cytoplasm] + gamma-butyrobetaine [extracellular] + H2O [cytoplasm] → ADP [cytoplasm] + gamma-butyrobetaine [cytoplasm] + H+ [cytoplasm] + phosphate [cytoplasm]
   Genes: C270_RS02280 and C270_RS02280 and C270_RS02275

46. D-gluconate transport via proton symport, reversible
   D-gluconate [extracellular] + H+ [extracellular] ⇌ D-gluconate [cytoplasm] + H+ [cytoplasm]
   Genes: C270_RS05890

47. D-glucose transport via ABC system, EC 3.6.3.17
   ATP [cytoplasm] + D-glucose [extracellular] + H2O [cytoplasm] → ADP [cytoplasm] + D-glucose [cytoplasm] + H+ [cytoplasm] + phosphate [cytoplasm]

48. D-glucose transport via PEP:Pyr PTS
   D-glucose [extracellular] + Phosphoenolpyruvate [cytoplasm] → D-Glucose 6-phosphate [cytoplasm] + Pyruvate [cytoplasm]
   Genes: unknown genes and C270_RS01650 and unknown genes

49. L-glutamine transport via ABC system, EC 3.6.3.21
   ATP [cytoplasm] + L-glutamine [extracellular] + H2O [cytoplasm] → ADP [cytoplasm] + L-glutamine [cytoplasm] + H+ [cytoplasm] + phosphate [cytoplasm]
   Genes: unknown gene and (C270_RS06470 or C270_RS00520 or C270_RS00515) and (C270_RS00510 or C270_RS06470)

50. Glycyl-L-asparagine transport via ABC system
   ATP [cytoplasm] + Glycyl-L-asparagine [extracellular] + H2O [cytoplasm] → ADP [cytoplasm] + Glycyl-L-asparagine [cytoplasm] + H+ [cytoplasm] + phosphate [cytoplasm]
   Genes: C270_RS00545 or C270_RS00535 or C270_RS00540 or C270_RS00525 or C270_RS01600

51. Glycyl-L-aspartate transport via ABC system
   ATP [cytoplasm] + Glycyl-L-aspartate [extracellular] + H2O [cytoplasm] → ADP [cytoplasm] + Glycyl-L-aspartate [cytoplasm] + H+ [cytoplasm] + phosphate [cytoplasm]
   Genes: C270_RS00545 or C270_RS00535 or C270_RS00540 or C270_RS01600 or C270_RS00525

52. Glycine betaine transport via ABC system
   ATP [cytoplasm] + glycine betaine [extracellular] + H2O [cytoplasm] → ADP [cytoplasm] + glycine betaine [cytoplasm] + H+ [cytoplasm] + phosphate [cytoplasm]
   Genes: (C270_RS02275 and C270_RS02280 and C270_RS02280) or C270_RS08070 or C270_RS08075 or C270_RS02275

53. Gly-Cys ABC transporter
   ATP [cytoplasm] + Gly-Cys [extracellular] + H2O [cytoplasm] → ADP [cytoplasm] + Gly-Cys [cytoplasm] + H+ [cytoplasm] + phosphate [cytoplasm]
   Genes: C270_RS00545 or C270_RS00535 or C270_RS00540 or C270_RS01600 or C270_RS00525

54. Glycerol Transport via Channel
   Glycerol [cytoplasm] ⇌ Glycerol [extracellular]
   Genes: C270_RS05365

55. Glycyl-L-glutamine transport via ABC system
   ATP [cytoplasm] + Glycyl-L-glutamine [extracellular] + H2O [cytoplasm] → ADP [cytoplasm] + Glycyl-L-glutamine [cytoplasm] + H+ [cytoplasm] + phosphate [cytoplasm]
   Genes: C270_RS00545 or C270_RS00535 or C270_RS00540 or C270_RS00525 or C270_RS01600

56. Glycyl-L-glutamate transport via ABC system
   ATP [cytoplasm] + Glycyl-L-glutamate [extracellular] + H2O [cytoplasm] → ADP [cytoplasm] + Glycyl-L-glutamate [cytoplasm] + H+ [cytoplasm] + phosphate [cytoplasm]
   Genes: C270_RS00545 or C270_RS00535 or C270_RS00540 or C270_RS00525 or C270_RS01600

57. Transport of Glycylleucine by the Apical Pept1 Amino Acid Transporters
   Glycylleucine [extracellular] + H+ [extracellular] → Glycylleucine [cytoplasm] + H+ [cytoplasm]
   Genes: C270_RS00545 or C270_RS00535 or C270_RS00540 or C270_RS01600 or C270_RS00525

58. Glycyl-L-methionine transport via ABC system
   ATP [cytoplasm] + Glycyl-L-methionine [extracellular] + H2O [cytoplasm] → ADP [cytoplasm] + Glycyl-L-methionine [cytoplasm] + H+ [cytoplasm] + phosphate [cytoplasm]
   Genes: C270_RS00545 or C270_RS00535 or C270_RS00540 or C270_RS00525 or C270_RS01600

59. Glycyl-L-phenylalanine transport via ABC system
   ATP [cytoplasm] + Glycylphenylalanine [extracellular] + H2O [cytoplasm] → ADP [cytoplasm] + Glycylphenylalanine [cytoplasm] + H+ [cytoplasm] + phosphate [cytoplasm]
   Genes: C270_RS00545 or C270_RS00535 or C270_RS00540 or C270_RS01600 or C270_RS00525

60. Glycyl-L-proline transport via ABC system
   ATP [cytoplasm] + Glycylproline [extracellular] + H2O [cytoplasm] → ADP [cytoplasm] + Glycylproline [cytoplasm] + H+ [cytoplasm] + phosphate [cytoplasm]
   Genes: C270_RS00545 or C270_RS00535 or C270_RS00540 or C270_RS01600 or C270_RS00525

61. Glycyl-L-tyrosine transport via ABC system
   ATP [cytoplasm] + Glycyl-L-tyrosine [extracellular] + H2O [cytoplasm] → ADP [cytoplasm] + Glycyl-L-tyrosine [cytoplasm] + H+ [cytoplasm] + phosphate [cytoplasm]
   Genes: C270_RS00545 or C270_RS00535 or C270_RS00540 or C270_RS00525 or C270_RS01600

62. H2O Transport via Diffusion
   H2O [extracellular] ⇌ H2O [cytoplasm]

63. h2s transport (diffusion)
   Hydrogen sulfide [extracellular] ⇌ Hydrogen sulfide [cytoplasm]

64. Heme transport via ABC system, EC 3.6.3.41
   ATP [cytoplasm] + H2O [cytoplasm] + Protoheme [extracellular] → ADP [cytoplasm] + H+ [cytoplasm] + Protoheme [cytoplasm] + phosphate [cytoplasm]

65. Mercury (Hg+2) ABC transporter
   ATP [cytoplasm] + H2O [cytoplasm] + Hg2+ [cytoplasm] → ADP [cytoplasm] + H+ [cytoplasm] + Hg2+ [extracellular] + phosphate [cytoplasm]
   Genes: C270_RS08640 or C270_RS00280

66. Hypoxanthine Transport
   Hypoxanthine [extracellular] ⇌ Hypoxanthine [cytoplasm]
   Genes: C270_RS05785 or C270_RS03220 or C270_RS06545

67. L-isoleucine transport via ABC system
   ATP [cytoplasm] + H2O [cytoplasm] + L-isoleucine [extracellular] → ADP [cytoplasm] + H+ [cytoplasm] + L-isoleucine [cytoplasm] + phosphate [cytoplasm]
   Genes: C270_RS05425 or C270_RS05435 or C270_RS05430 or C270_RS05440

68. L-isoleucine reversible transport via proton symport
   H+ [extracellular] + L-isoleucine [extracellular] ⇌ H+ [cytoplasm] + L-isoleucine [cytoplasm]
   Genes: C270_RS05115

69. L-leucine transport via ABC system
   ATP [cytoplasm] + H2O [cytoplasm] + L-leucine [extracellular] → ADP [cytoplasm] + H+ [cytoplasm] + L-leucine [cytoplasm] + phosphate [cytoplasm]
   Genes: C270_RS05425 or C270_RS05435 or C270_RS05430 or C270_RS05440 or C270_RS05445

70. L-leucine reversible transport via proton symport
   H+ [extracellular] + L-leucine [extracellular] ⇌ H+ [cytoplasm] + L-leucine [cytoplasm]
   Genes: C270_RS05115

71. L-lysine reversible transport via proton symport
   H+ [extracellular] + L-lysine [extracellular] ⇌ H+ [cytoplasm] + L-lysine [cytoplasm]
   Genes: C270_RS07220

72. maltose transport via PEP:Pyr PTS
   Maltose [extracellular] + Phosphoenolpyruvate [cytoplasm] → Maltose 6-phosphate [cytoplasm] + Pyruvate [cytoplasm]
   Genes: unknown gene and C270_RS01650 and unknown genes

73. Mannose-6-phosphate transport via phosphate antiport
   D-Mannose 6-phosphate [extracellular] + 2 phosphate [cytoplasm] → D-Mannose 6-phosphate [cytoplasm] + 2 phosphate [extracellular]
   Genes: C270_RS00380

74. D-mannose transport via PEP:Pyr PTS
   D-Mannose [extracellular] + Phosphoenolpyruvate [cytoplasm] → D-Mannose 6-phosphate [cytoplasm] + Pyruvate [cytoplasm]
   Genes: C270_RS01730 or (C270_RS01650 and C270_RS01720 and unknown gene and C270_RS01720 and C270_RS01725)

75. L-methionyl-L-alanine transport via ABC system
   ATP [cytoplasm] + H2O [cytoplasm] + L-methionyl-L-alanine [extracellular] → ADP [cytoplasm] + H+ [cytoplasm] + L-methionyl-L-alanine [cytoplasm] + phosphate [cytoplasm]
   Genes: C270_RS00545 or C270_RS00535 or C270_RS00540 or C270_RS00525 or C270_RS01600

76. D-methionine transport via ABC system
   ATP [cytoplasm] + H2O [cytoplasm] + D-Methionine [extracellular] → ADP [cytoplasm] + H+ [cytoplasm] + D-Methionine [cytoplasm] + phosphate [cytoplasm]
   Genes: unknown gene and (C270_RS01990 or C270_RS01995 or C270_RS01580) and C270_RS01975

77. L-methionine S-oxide transport via ABC system
   ATP [cytoplasm] + H2O [cytoplasm] + L-Methionine Sulfoxide [extracellular] → ADP [cytoplasm] + H+ [cytoplasm] + L-Methionine Sulfoxide [cytoplasm] + phosphate [cytoplasm]
   Genes: unknown gene and (C270_RS01995 or C270_RS01580 or C270_RS01990) and C270_RS01975

78. L-methionine R-oxide transport via ABC system
   ATP [cytoplasm] + H2O [cytoplasm] + L-methionine-R-sulfoxide [extracellular] → ADP [cytoplasm] + H+ [cytoplasm] + L-methionine-R-sulfoxide [cytoplasm] + phosphate [cytoplasm]
   Genes: (C270_RS01990 or C270_RS01995 or C270_RS01580) and unknown gene and C270_RS01975

79. L-methionine transport via ABC system
   ATP [cytoplasm] + H2O [cytoplasm] + L-methionine [extracellular] → ADP [cytoplasm] + H+ [cytoplasm] + L-methionine [cytoplasm] + phosphate [cytoplasm]
   Genes: unknown gene and (C270_RS01580 or C270_RS01995 or C270_RS01990) and C270_RS01975

80. mannitol transport via PEP:Pyr PTS
   D-Mannitol [extracellular] + Phosphoenolpyruvate [cytoplasm] → D-Mannitol 1-phosphate [cytoplasm] + Pyruvate [cytoplasm]
   Genes: C270_RS01650 and unknown genes

81. manganese transport via ABC system, EC 3.6.3.35
   ATP [cytoplasm] + H2O [cytoplasm] + Mn2+ [extracellular] → ADP [cytoplasm] + H+ [cytoplasm] + Mn2+ [cytoplasm] + phosphate [cytoplasm]
   Genes: C270_RS06995 and C270_RS07005 and C270_RS07000 and unknown gene

82. manganese transport in via proton symport
   H+ [extracellular] + Mn2+ [extracellular] → H+ [cytoplasm] + Mn2+ [cytoplasm]
   Genes: C270_RS06985

83. Sodium Proton Antiporter (H:Na Is 1:1)
   H+ [extracellular] + Sodium [cytoplasm] ⇌ H+ [cytoplasm] + Sodium [extracellular]
   Genes: C270_RS06010 or C270_RS02395 or C270_RS06585 or C270_RS08175 or (unknown gene and (C270_RS08175 or C270_RS06585 or C270_RS02395 or C270_RS06010))

84. Transport of Ammonium ion, EC 3.2.1.18
   Ammonium [extracellular] ⇌ Ammonium [cytoplasm]

85. nickel transport via ABC system, EC 3.6.3.24
   ATP [cytoplasm] + H2O [cytoplasm] + nickel [extracellular] → ADP [cytoplasm] + H+ [cytoplasm] + nickel [cytoplasm] + phosphate [cytoplasm]
   Genes: C270_RS01530

86. NMN permease
   NMN [extracellular] → NMN [cytoplasm]
   Genes: C270_RS05650

87. O2 transport in via diffusion
   O2 [extracellular] → O2 [cytoplasm]

88. Lead (Pb+2) ABC transporter
   ATP [cytoplasm] + H2O [cytoplasm] + Lead [cytoplasm] → ADP [cytoplasm] + H+ [cytoplasm] + Lead [extracellular] + phosphate [cytoplasm]
   Genes: C270_RS00280 or C270_RS08640

89. L-phenylalanine reversible transport via proton symport
   H+ [extracellular] + L-phenylalanine [extracellular] ⇌ H+ [cytoplasm] + L-phenylalanine [cytoplasm]

90. phosphate transport via ABC system, EC 3.6.3.27
   ATP [cytoplasm] + H2O [cytoplasm] + phosphate [extracellular] → ADP [cytoplasm] + H+ [cytoplasm] + 2 phosphate [cytoplasm]
   Genes: (C270_RS02645 or C270_RS02640) and (C270_RS02625 or C270_RS02610) and C270_RS02630 and C270_RS02635

91. Pantothenate sodium symporter
   Sodium [extracellular] + (R)-Pantothenate [extracellular] → Sodium [cytoplasm] + (R)-Pantothenate [cytoplasm]

92. L-proline transport via ABC system
   ATP [cytoplasm] + H2O [cytoplasm] + L-proline [extracellular] → ADP [cytoplasm] + H+ [cytoplasm] + phosphate [cytoplasm] + L-proline [cytoplasm]
   Genes: C270_RS08070 or C270_RS08075

93. Putrescine-ABC transport, EC 3.6.3.31
   ATP [cytoplasm] + H2O [cytoplasm] + Putrescine [extracellular] → ADP [cytoplasm] + H+ [cytoplasm] + phosphate [cytoplasm] + Putrescine [cytoplasm]
   Genes: C270_RS00960 and unknown gene and C270_RS00945 and unknown gene and C270_RS00955 and C270_RS00950 and unknown gene

94. riboflavin transport in via proton symport reversible
   H+ [extracellular] + Riboflavin [extracellular] ⇌ H+ [cytoplasm] + Riboflavin [cytoplasm]

95. salicin transport via PEP:Pyr PTS
   Phosphoenolpyruvate [cytoplasm] + Salicin [extracellular] → Pyruvate [cytoplasm] + Salicin 6-phosphate [cytoplasm]
   Genes: C270_RS01650 and unknown gene and C270_RS07800 and C270_RS07800 and C270_RS07800

96. D sorbitol transport via PEPPyr PTS
   Phosphoenolpyruvate [cytoplasm] + D-glucitol [extracellular] → Pyruvate [cytoplasm] + D-Sorbitol 6-phosphate [cytoplasm]
   Genes: C270_RS01650 and unknown genes

97. Siroheme transport via ABC system
   ATP [cytoplasm] + H2O [cytoplasm] + Siroheme [extracellular] → ADP [cytoplasm] + H+ [cytoplasm] + phosphate [cytoplasm] + Siroheme [cytoplasm]

98. sulfate transport in via proton symport
   H+ [extracellular] + sulfate [extracellular] ⇌ H+ [cytoplasm] + sulfate [cytoplasm]

99. spermidine transport via ABC system, EC 3.6.3.31
   ATP [cytoplasm] + H2O [cytoplasm] + Spermidine [extracellular] → ADP [cytoplasm] + H+ [cytoplasm] + phosphate [cytoplasm] + Spermidine [cytoplasm]
   Genes: unknown gene and C270_RS00955 and C270_RS00950 and unknown genes and C270_RS00945 and C270_RS00960

100. succinate transport via proton symport
   H+ [extracellular] + Succinate [extracellular] ⇌ H+ [cytoplasm] + Succinate [cytoplasm]

101. sucrose transport via PEP:Pyr PTS, EC 2.7.1.69
   Phosphoenolpyruvate [cytoplasm] + Sucrose [extracellular] → Pyruvate [cytoplasm] + Sucrose 6-phosphate [cytoplasm]
   Genes: (C270_RS07810 or C270_RS03295) and C270_RS01650 and (C270_RS03295 or C270_RS07810) and unknown gene

102. thiamine transport via ABC system
   ATP [cytoplasm] + H2O [cytoplasm] + Thiamin [extracellular] → ADP [cytoplasm] + H+ [cytoplasm] + phosphate [cytoplasm] + Thiamin [cytoplasm]
   Genes: unknown gene and C270_RS01945 and C270_RS01940

103. trehalose transport via PEP:Pyr PTS, EC 2.7.1.69
   Phosphoenolpyruvate [cytoplasm] + Trehalose [extracellular] → Pyruvate [cytoplasm] + alpha,alpha-Trehalose 6-phosphate [cytoplasm]
   Genes: unknown genes and C270_RS01650

104. L-tyrosine reversible transport via proton symport
   H+ [extracellular] + L-tyrosine [extracellular] ⇌ H+ [cytoplasm] + L-tyrosine [cytoplasm]

105. uracil transport in via proton symport
   H+ [extracellular] + uracil [extracellular] → H+ [cytoplasm] + uracil [cytoplasm]
   Genes: C270_RS00680

106. L-valine transport via ABC system
   ATP [cytoplasm] + H2O [cytoplasm] + L-valine [extracellular] → ADP [cytoplasm] + H+ [cytoplasm] + phosphate [cytoplasm] + L-valine [cytoplasm]
   Genes: C270_RS05425 or C270_RS05435 or C270_RS05430 or C270_RS05440

107. L-valine reversible transport via proton symport
   H+ [extracellular] + L-valine [extracellular] ⇌ H+ [cytoplasm] + L-valine [cytoplasm]
   Genes: C270_RS05115

108. xanthine transport in via proton symport
   H+ [extracellular] + Xanthine [extracellular] ⇌ H+ [cytoplasm] + Xanthine [cytoplasm]
   Genes: C270_RS04465

109. D-Xylose Reversible Transport
   aldehydo-D-xylose [extracellular] ⇌ aldehydo-D-xylose [cytoplasm]
   Genes: C270_RS00355

110. Major Facilitator(MFS) TCDB:2.A.1.14.6
   Chloride [extracellular] ⇌ Chloride [cytoplasm]
   Genes: C270_RS00330

111. Copper transport via ABC system, EC 3.6.3.4
   ATP [cytoplasm] + Cu2+ [extracellular] + H2O [cytoplasm] → ADP [cytoplasm] + Cu2+ [cytoplasm] + H+ [cytoplasm] + phosphate [cytoplasm]
   Genes: C270_RS08640 or C270_RS00280

112. Copper export via ATPase, EC 3.6.3, 3.6.3.4
   ATP [cytoplasm] + Cu2+ [cytoplasm] + H2O [cytoplasm] → ADP [cytoplasm] + Cu2+ [extracellular] + H+ [cytoplasm] + phosphate [cytoplasm]
   Genes: C270_RS08640 or C270_RS00280

113. magnesium transport via ABC system, EC 3.6.3.2
   ATP [cytoplasm] + H2O [cytoplasm] + magnesium [extracellular] → ADP [cytoplasm] + H+ [cytoplasm] + magnesium [cytoplasm] + phosphate [cytoplasm]

114. magnesium transport in/out via permease (no H+)
   magnesium [cytoplasm] ⇌ magnesium [extracellular]
   Genes: C270_RS08010

115. D-ribose transport out via ABC system
   ATP [cytoplasm] + H2O [cytoplasm] + D-ribose [cytoplasm] → ADP [cytoplasm] + H+ [cytoplasm] + phosphate [cytoplasm] + D-ribose [extracellular]
   Genes: C270_RS07995 and C270_RS07985 and C270_RS07990 and C270_RS07980

116. D-ribose transport via ABC system, EC 3.6.3.17
   ATP [cytoplasm] + H2O [cytoplasm] + D-ribose [extracellular] → ADP [cytoplasm] + H+ [cytoplasm] + phosphate [cytoplasm] + D-ribose [cytoplasm]
   Genes: C270_RS07980 and C270_RS07990 and C270_RS07985 and C270_RS07995

Genes: C270_RS01650, C270_RS00545, C270_RS00535, C270_RS00540, C270_RS01600, C270_RS00525, C270_RS07800, C270_RS02280, C270_RS02275, C270_RS00455, C270_RS00465, C270_RS00280, C270_RS08640, C270_RS06990, C270_RS02465, C270_RS02475, C270_RS02455, C270_RS08010, C270_RS07980, C270_RS07990, C270_RS07995, C270_RS07985, C270_RS00380, C270_RS02845, C270_RS02840, C270_RS02850, C270_RS05890, C270_RS06470, C270_RS00520, C270_RS00515, C270_RS00510, C270_RS08070, C270_RS08075, C270_RS05365, C270_RS05785, C270_RS03220, C270_RS06545, C270_RS05425, C270_RS05435, C270_RS05430, C270_RS05440, C270_RS05115, C270_RS07515, C270_RS07520, C270_RS05445, C270_RS07220, C270_RS01730, C270_RS01720, C270_RS01725, C270_RS01990, C270_RS01995, C270_RS01580, C270_RS01975, C270_RS06995, C270_RS07005, C270_RS07000, C270_RS06985, C270_RS06010, C270_RS02395, C270_RS06585, C270_RS08175, C270_RS01530, C270_RS05650, C270_RS02645, C270_RS02640, C270_RS02625, C270_RS02610, C270_RS02630, C270_RS02635, C270_RS00960, C270_RS00945, C270_RS00955, C270_RS00950, C270_RS07810, C270_RS03295, C270_RS01945, C270_RS01940, C270_RS00680, C270_RS04465, C270_RS00355, C270_RS02130, C270_RS02125, C270_RS07705, C270_RS00330

Subsystem: Transport, extracellular